Organism: Mannheimia granulomatis. Proteins placed by automatic annotation (unreviewed entries).

Member: N-acetylmuramic acid 6-phosphate etherase (EC 4.2.1.126). Genes: murQ (AK33_08415, A0A011LY35)
  N-acetyl-D-muramate 6-phosphate + H2O = N-acetyl-D-glucosamine 6-phosphate + (R)-lactate [RHEA:26410]

Pathway: N-acetylmuramate degradation (amino-sugar metabolism) in Mannheimia granulomatis.
